Pentose and glucuronate interconversions - Cupriavidus metallidurans
KEGG pathway rme00040
Organism: Cupriavidus metallidurans (Prokaryotes > Bacteria > Betaproteobacteria > Cupriavidus)
The steps and any description are KEGG's general ones. This genome's genes are matched to them by orthology.
Class: Metabolism > Carbohydrate metabolism

## Reactions
- UDP-glucose <=> UDP-glucuronate. UDP-glucose + H2O + 2 NAD+ <=> UDP-glucuronate + 2 NADH + 2 H+ (R00286, EC 1.1.1.22). Catalysed by UDPglucose 6-dehydrogenase: ugd (Rmet_0726).
- D-Glucose 1-phosphate => UDP-glucose. UTP + D-Glucose 1-phosphate <=> Diphosphate + UDP-glucose (R00289, EC 2.7.7.9). Catalysed by UTP--glucose-1-phosphate uridylyltransferase: galU (Rmet_2631).
- 2,5-Dioxopentanoate => 2-Oxoglutarate. 2,5-Dioxopentanoate + NADP+ + H2O <=> 2-Oxoglutarate + NADPH + H+ (R00264, EC 1.2.1.26). Catalysed by 2,5-dioxopentanoate dehydrogenase: aldH (Rmet_0832).
- 2,5-Dioxopentanoate => 2-Oxoglutarate. 2,5-Dioxopentanoate + NAD+ + H2O <=> 2-Oxoglutarate + NADH + H+ (R11768, EC 1.2.1.-). Catalysed by alpha-ketoglutaric semialdehyde dehydrogenase: Rmet_3632.
- D-Ribulose 5-phosphate <=> D-Xylulose 5-phosphate (R01529, EC 5.1.3.1). Catalysed by ribulose-phosphate 3-epimerase: cbbE1 (Rmet_1510), cbbE2 (Rmet_3176).
- D-Ribulose 1-phosphate <=> Glycerone phosphate + Glycolaldehyde (R12696, EC 4.1.2.17). Catalysed by L-fuculose-phosphate aldolase: Rmet_4108.
